Organism: Liparis tanakae. Proteins placed by automatic annotation (unreviewed entries).

Sub-pathway: UMP from uridine
Step 1 of 1: uridine/cytidine kinase (EC 2.7.1.48). Genes: uck1 (EYF80_026885, A0A4Z2HD35), uck2b (EYF80_008294, A0A4Z2IW79)
  uridine + ATP = UMP + ADP + H(+) [RHEA:16825]
  cytidine + ATP = CMP + ADP + H(+) [RHEA:24674]
Step 1 of 1: uridine/cytidine kinase (EC 2.7.1.48). Genes: uck2a (EYF80_048232, A0A4Z2FKB1)
  cytidine + ATP = CMP + ADP + H(+) [RHEA:24674]
  uridine + ATP = UMP + ADP + H(+) [RHEA:16825]

Sub-pathway: uracil from uridine (phosphorylase route)
Step 1 of 1: uridine phosphorylase (EC 2.4.2.3); pyrimidine-nucleoside phosphorylase (EC 2.4.2.2). Genes: Upp2 (EYF80_005222, A0A4Z2J4X1)
  uridine + phosphate = alpha-D-ribose 1-phosphate + uracil [RHEA:24388]

Pathway: UMP biosynthesis via salvage pathway (pyrimidine metabolism) in Liparis tanakae.
